Valine, leucine and isoleucine degradation - Infirmifilum lucidum
KEGG pathway thel00280
Organism: Infirmifilum lucidum (Prokaryotes > Archaea > Thermoproteota > Infirmifilum)
Projected from a reference pathway through KEGG orthologs, so not all of it need apply to this organism.
Only part of this genome's gene assignments is listed here.
Class: Metabolism > Amino acid metabolism

Reactions
- Acetyl-CoA <=> Acetoacetyl-CoA. 2 Acetyl-CoA <=> CoA + Acetoacetyl-CoA (R00238, EC 2.3.1.9). Catalysed by acetyl-CoA C-acetyltransferase: IG193_03690.
- Acetyl-CoA + Acetoacetyl-CoA => (S)-3-Hydroxy-3-methylglutaryl-CoA. (S)-3-Hydroxy-3-methylglutaryl-CoA + CoA <=> Acetyl-CoA + H2O + Acetoacetyl-CoA (R01978, EC 2.3.3.10). Catalysed by hydroxymethylglutaryl-CoA synthase: IG193_03685.
- (S)-3-Hydroxyisobutyrate <=> (S)-Methylmalonate semialdehyde. (S)-3-Hydroxyisobutyrate + NAD+ <=> (S)-Methylmalonate semialdehyde + NADH + H+ (R05066, EC 1.1.1.31). Catalysed by 3-hydroxyisobutyrate dehydrogenase: IG193_07185.
